16bestgem Ectocarpus fasciculatus MALE: S-adenosyl-L-methionine salvage I
Organism: Ectocarpus fasciculatus
3 reactions and 4 genes.

- S-adenosyl-L-homocysteine + H2O -> S-ribosyl-L-homocysteine + adenine in the cytosol. S-Adenosyl-L-homocysteine homocysteinylribohydrolase, encoded by E_fasciculatus_M_contig79_17469_1.
- 5-methyltetrahydropteroyl tri-L-glutamate + L-homocysteine -> tetrahydropteroyl tri-L-glutamate + L-methionine in the cytosol. 5-methyltetrahydropteroyltri-L-glutamate:L-homocysteine S-methyltransferase, encoded by (E_fasciculatus_M_contig202_6711_1) or (E_fasciculatus_M_contig39_11991_1).
- ATP + L-methionine + H2O -> S-adenosyl-L-methionine + phosphate + diphosphate in the cytosol. ATP:L-methione S-adenosyltransferase, encoded by E_fasciculatus_M_contig24_8065_1.

Genes: E_fasciculatus_M_contig79_17469_1, E_fasciculatus_M_contig202_6711_1, E_fasciculatus_M_contig39_11991_1, E_fasciculatus_M_contig24_8065_1